Pathway: Pyruvate metabolism - Lysobacter yananisis
KEGG pathway lya00620
Organism: Lysobacter yananisis (Prokaryotes > Bacteria > other Gammaproteobacteria > Lysobacter)
Genes are placed on KEGG's reference pathway by orthology. The organism may not use every step.
Class: Metabolism > Carbohydrate metabolism

Pyruvate oxidation, pyruvate => acetyl-CoA (module M00307, complete in this genome)
1) Pyruvate + Thiamin diphosphate => 2-(alpha-Hydroxyethyl)thiamine diphosphate. Pyruvate + Thiamin diphosphate <=> 2-(alpha-Hydroxyethyl)thiamine diphosphate + CO2 (R00014, EC 1.2.4.1). Catalysed by pyruvate dehydrogenase E1 component: aceE (RDV84_09415).
2) 2-(alpha-Hydroxyethyl)thiamine diphosphate + Enzyme N6-(lipoyl)lysine <=> [Dihydrolipoyllysine-residue acetyltransferase] S-acetyldihydrolipoyllysine + Thiamin diphosphate (R03270, EC 1.2.4.1). Catalysed by pyruvate dehydrogenase E1 component: aceE.
3) [Dihydrolipoyllysine-residue acetyltransferase] S-acetyldihydrolipoyllysine <=> Acetyl-CoA + Enzyme N6-(dihydrolipoyl)lysine. Acetyl-CoA + Enzyme N6-(dihydrolipoyl)lysine <=> CoA + [Dihydrolipoyllysine-residue acetyltransferase] S-acetyldihydrolipoyllysine (R02569, EC 2.3.1.12). Catalysed by pyruvate dehydrogenase E2 component (dihydrolipoyllysine-residue acetyltransferase): RDV84_03115.
* Alternative to steps 1-3: Pyruvate => Acetyl-CoA. Pyruvate + CoA + NAD+ <=> Acetyl-CoA + CO2 + NADH + H+ (R00209, EC 1.2.1.104). Catalysed by pyruvate dehydrogenase E1 component: aceE; dihydrolipoyl dehydrogenase: lpdA (RDV84_03105), lpdA (RDV84_18755); pyruvate dehydrogenase E2 component (dihydrolipoyllysine-residue acetyltransferase): RDV84_03115.
4) Enzyme N6-(dihydrolipoyl)lysine <=> Enzyme N6-(lipoyl)lysine. Enzyme N6-(dihydrolipoyl)lysine + NAD+ <=> Enzyme N6-(lipoyl)lysine + NADH + H+ (R07618, EC 1.8.1.4). Catalysed by dihydrolipoyl dehydrogenase: lpdA.

CAM (Crassulacean acid metabolism), dark (module M00168, complete in this genome)
1) Phosphoenolpyruvate + CO2 => Oxaloacetate. Orthophosphate + Oxaloacetate <=> H2O + Phosphoenolpyruvate + CO2 (R00345, EC 4.1.1.31). Catalysed by phosphoenolpyruvate carboxylase: ppc (RDV84_09080).
2) Oxaloacetate <=> (S)-Malate. (S)-Malate + NAD+ <=> Oxaloacetate + NADH + H+ (R00342, EC 1.1.1.37). Catalysed by malate dehydrogenase: RDV84_14200.

Further reactions
* (S)-Malate <=> Pyruvate + CO2. (S)-Malate + NADP+ <=> Pyruvate + CO2 + NADPH + H+ (R00216, EC 1.1.1.40). Catalysed by malate dehydrogenase (oxaloacetate-decarboxylating)(NADP+): RDV84_09375.
* Pyruvate <=> Phosphoenolpyruvate. ATP + Pyruvate + H2O <=> AMP + Phosphoenolpyruvate + Orthophosphate (R00199, EC 2.7.9.2). Catalysed by pyruvate, water dikinase: ppsA (RDV84_18020).
* Phosphoenolpyruvate => Pyruvate. ATP + Pyruvate <=> ADP + Phosphoenolpyruvate (R00200, EC 2.7.1.40). Catalysed by pyruvate kinase: pyk (RDV84_01710).
* Acetyl phosphate => Acetate. Acetyl phosphate + H2O <=> Acetate + Orthophosphate (R00317, EC 3.6.1.7). Catalysed by acylphosphatase: RDV84_13780.
* Acetate <=> Acetyl adenylate. ATP + Acetate <=> Diphosphate + Acetyl adenylate (R00316, EC 6.2.1.1). Catalysed by acetyl-CoA synthetase: acs (RDV84_05755).
* Acetyl adenylate <=> Acetyl-CoA. Acetyl adenylate + CoA <=> AMP + Acetyl-CoA (R00236, EC 6.2.1.1). Catalysed by acetyl-CoA synthetase: acs.
* Acetyl-CoA => Acetoacetyl-CoA. 2 Acetyl-CoA <=> CoA + Acetoacetyl-CoA (R00238, EC 2.3.1.9). Catalysed by acetyl-CoA C-acetyltransferase: RDV84_08195, RDV84_22275.
* Acetyl-CoA => (S)-Malate. (S)-Malate + CoA <=> Acetyl-CoA + H2O + Glyoxylate (R00472, EC 2.3.3.9). Catalysed by malate synthase: aceB (RDV84_05495).
* Acetyl-CoA => Malonyl-CoA. ATP + Acetyl-CoA + HCO3- <=> ADP + Orthophosphate + Malonyl-CoA (R00742, EC 6.4.1.2). Catalysed by acetyl-CoA carboxylase, biotin carboxylase subunit: accC (RDV84_02680); acetyl-CoA carboxylase carboxyl transferase subunit alpha: RDV84_15785; acetyl-CoA carboxylase carboxyl transferase subunit beta: accD (RDV84_21440); acetyl-CoA carboxylase biotin carboxyl carrier protein: accB (RDV84_02675).
* Acetyl-CoA => alpha-Isopropylmalate. alpha-Isopropylmalate + CoA <=> Acetyl-CoA + 3-Methyl-2-oxobutanoic acid + H2O (R01213, EC 2.3.3.13). Catalysed by 2-isopropylmalate synthase: RDV84_02445.
* Phosphoenolpyruvate => Pyruvate. Nucleoside triphosphate + Pyruvate <=> NDP + Phosphoenolpyruvate (R02320, EC 2.7.1.40). Catalysed by pyruvate kinase: pyk.
* Oxaloacetate <=> Phosphoenolpyruvate. GTP + Oxaloacetate <=> GDP + Phosphoenolpyruvate + CO2 (R00431, EC 4.1.1.32). Catalysed by phosphoenolpyruvate carboxykinase (GTP): RDV84_01185.
* Oxaloacetate <=> Phosphoenolpyruvate. ITP + Oxaloacetate <=> IDP + Phosphoenolpyruvate + CO2 (R00726, EC 4.1.1.32). Catalysed by phosphoenolpyruvate carboxykinase (GTP): RDV84_01185.
* (S)-Malate <=> Fumarate. (S)-Malate <=> Fumarate + H2O (R01082, EC 4.2.1.2). Catalysed by fumarate hydratase, class I: RDV84_17145; fumarate hydratase, class II: RDV84_18800.
* (S)-Malate <=> Oxaloacetate. (S)-Malate + FAD <=> Oxaloacetate + FADH2 (R01257, EC 1.1.5.4). Catalysed by malate dehydrogenase (quinone): mqo (RDV84_20300).
* Ethanol <=> Acetaldehyde. Ethanol + NADP+ <=> Acetaldehyde + NADPH + H+ (R00746, EC 1.1.1.2). Catalysed by alcohol dehydrogenase (NADP+): RDV84_03150.
* Ethanol <=> Acetaldehyde. Ethanol + NAD+ <=> Acetaldehyde + NADH + H+ (R00754, EC 1.1.1.1). Catalysed by S-(hydroxymethyl)glutathione dehydrogenase / alcohol dehydrogenase: RDV84_09090; alcohol dehydrogenase, propanol-preferring: RDV84_04465.
* (R)-S-Lactoylglutathione => (R)-Lactate. (R)-S-Lactoylglutathione + H2O <=> Glutathione + (R)-Lactate (R01736, EC 3.1.2.6). Catalysed by hydroxyacylglutathione hydrolase: gloB (RDV84_23970).
* (R)-S-Lactoylglutathione <=> Methylglyoxal. (R)-S-Lactoylglutathione <=> Glutathione + Methylglyoxal (R02530, EC 4.4.1.5). Catalysed by lactoylglutathione lyase: gloA (RDV84_12485).

Other genes on the map
* RDV84_21475: D-glycerate dehydrogenase [K00090; EC 1.1.1.79, 1.1.1.81, 1.1.1.215]

Modules complete in this genome
* CAM (Crassulacean acid metabolism), dark (M00168)
* Pyruvate oxidation, pyruvate => acetyl-CoA (M00307)
